# Phytohormone action > jasmonic acid > biosynthesis > oxophytodienoate reductase (OPR3)

Organism: Salvia bowleyana
Source: MapMan bin assignment (PLAZA 5.0)

Genes assigned to this bin (1):
- SalBow6G3502

Identifier: 11.7.1.6
Parent bin: Phytohormone action > jasmonic acid > biosynthesis
